# Toluene degradation - Sulfolobales archaeon HS-7
KEGG pathway sahs00623
Organism: Sulfolobales archaeon HS-7 (Prokaryotes > Archaea > Thermoproteota > unclassified Sulfolobales)
Projected from a reference pathway through KEGG orthologs, so not all of it need apply to this organism.
Class: Metabolism > Xenobiotics biodegradation and metabolism

[Reactions]
3-Chloro-2-methyldienelactone => 3-Chloro-2-methylmaleylacetate. 3-Chloro-2-methyldienelactone + H2O <=> 3-Chloro-2-methylmaleylacetate (R09220, EC 3.1.1.45). Catalysed by carboxymethylenebutenolidase: HS7_00690.
2-Chloro-5-methyl-cis-dienelactone => 2-Chloro-5-methylmaleylacetate. 2-Chloro-5-methyl-cis-dienelactone + H2O <=> 2-Chloro-5-methylmaleylacetate (R09222, EC 3.1.1.45). Catalysed by carboxymethylenebutenolidase: HS7_00690.

[Compounds on the reference map, across all species]
Succinyl-CoA; 4-Hydroxybenzoate; Benzoate; 3,4-Dihydroxybenzoate; Benzaldehyde; Benzoyl-CoA; Benzyl alcohol; 3-Hydroxybenzoate; 4-Hydroxybenzaldehyde; Toluene; 3-Cresol; 4-Cresol; o-Cresol; 4-Sulfobenzoate; 2,3-Dihydroxytoluene; 3-Hydroxybenzaldehyde; 3-Hydroxybenzyl alcohol; 3-Methyl-cis,cis-hexadienedioate; 3-Methylmuconolactone; 4-Methylmuconolactone; Toluene-cis-dihydrodiol; Toluene-4-sulfonate; 4-Sulfobenzyl alcohol; 4-Sulfobenzaldehyde; 4-Methylcatechol; Benzylsuccinate; Benzylsuccinyl-CoA; E-Phenylitaconyl-CoA; (2S)-[(R)-Hydroxy(phenyl)methyl]succinyl-CoA; (S)-2-Benzoylsuccinyl-CoA; 2,4-Dimethylphenol; 2,4-Dichlorotoluene; 4,6-Dichloro-3-methyl-cis-1,2-dihydroxycyclohexa-3,5-diene; 4,6-Dichloro-3-methylcatechol; 3,5-Dichloro-2-methylmuconate; 2-Chloro-5-methyl-cis-dienelactone; 2-Chloro-5-methylmaleylacetate; 5-Methylmaleylacetate; 2-Methyl-3-oxoadipate; 3,5-Dichloro-2-methylmuconolactone; 3-Chloro-2-methyldienelactone; 3-Chloro-2-methylmaleylacetate; 4-Methyl-3-oxoadipate-enol-lactone; 4-Methyl-3-oxoadipate; 4-Hydroxy-3-methylbenzaldehyde; 4-Hydroxy-3-methylbenzoate; 4-Hydroxyisophthalate

[Related pathways]
Benzoate degradation
